Cell cycle organisation > DNA replication > elongation > DNA-tracking platform > PCNA sliding clamp loader complex > component RFC3
Pisum sativum, MapMan bin assignment (PLAZA 5.0)

Identifier: 13.2.3.4.2.3
Parent bin: Cell cycle organisation > DNA replication > elongation > DNA-tracking platform > PCNA sliding clamp loader complex

Genes assigned to this bin (2):
- Psat1g091400
- Psat1g030560
